Paraburkholderia_fungorum_MAG_06__testmultiplegenomes_RAST_fbamodel_SEED_model (TheMEMOLab/SalmonMicrobialGenomeAtlas_SMGA): Biotin metabolism
Organism: Paraburkholderia fungorum
5 reactions and 4 genes.
The model file names no subsystems; reactions are grouped by the subsystem or pathway that their identifiers have in BiGG, VMH, KEGG or MetaCyc, so a group may be only a fragment of its pathway.

reaction | equation | compartment | EC | gene rule | PMID
Biotin:CoA ligase (AMP-forming) | ATP + BIOT => PPi + Biotinyl-5-AMP | cytosol_0 | 6.2.1.11, 6.3.4.10, 6.3.4.11 | Paraburkholderia_fungorum_MAG_06__testmultiplegenomes.RAST.CDS.922 | -
Biotinyl-5'-AMP:apo-[carboxylase] ligase (AMP-forming) | Biotinyl-5-AMP + Apo-[carboxylase] <=> AMP + H+ + Holo-[carboxylase] | cytosol_0 | 6.3.4.10, 6.3.4.11, 6.3.4.15 | Paraburkholderia_fungorum_MAG_06__testmultiplegenomes.RAST.CDS.922 | -
6 Carboxyhexanoyl CoA L alanine C carboxyhexanoyltransferase decarboxylating | L-Alanine + H+ + Pimeloyl-CoA => CoA + CO2 + 8-Amino-7-oxononanoate | cytosol_0 | 2.3.1.47 | Paraburkholderia_fungorum_MAG_06__testmultiplegenomes.RAST.CDS.484 | -
S-Adenosyl-L-methionine:8-amino-7-oxononanoate aminotransferase | S-Adenosyl-L-methionine + 8-Amino-7-oxononanoate <=> 7-8-Diaminononanoate + S-Adenosyl-4-methylthio-2-oxobutanoate | cytosol_0 | 2.6.1.62 | Paraburkholderia_fungorum_MAG_06__testmultiplegenomes.RAST.CDS.483 | -
7,8-Diaminononanoate:carbon-dioxide cyclo-ligase | ATP + CO2 + 7-8-Diaminononanoate => ADP + Phosphate + 3 H+ + Dethiobiotin | cytosol_0 | 6.3.3.3 | Paraburkholderia_fungorum_MAG_06__testmultiplegenomes.RAST.CDS.485 | -

Genes: Paraburkholderia_fungorum_MAG_06__testmultiplegenomes.RAST.CDS.922, Paraburkholderia_fungorum_MAG_06__testmultiplegenomes.RAST.CDS.483, Paraburkholderia_fungorum_MAG_06__testmultiplegenomes.RAST.CDS.485, Paraburkholderia_fungorum_MAG_06__testmultiplegenomes.RAST.CDS.484